Propanoyl-CoA degradation in Bradyrhizobium macuxiense

Class: Metabolic intermediate metabolism. Proteins placed by automatic annotation (unreviewed entries).

Sub-pathway: succinyl-CoA from propanoyl-CoA
Step 1 of 3: propionyl-CoA carboxylase (EC 6.4.1.3). Genes: FBZ93_10388 (A0A560MBT9)
  propanoyl-CoA + hydrogencarbonate + ATP = (S)-methylmalonyl-CoA + ADP + phosphate + H(+) [RHEA:23720]
